Pathway: RNA polymerase - Acidiphilium cryptum
KEGG pathway acr03020
Organism: Acidiphilium cryptum (Prokaryotes > Bacteria > Alphaproteobacteria > Acidiphilium)
Genes are placed on KEGG's reference pathway by orthology. The organism may not use every step.
Class: Genetic Information Processing > Transcription

Genes
  Acry_1952: DNA-directed RNA polymerase subunit beta [K03043; EC 2.7.7.6]
  Acry_1951: DNA-directed RNA polymerase subunit beta' [K03046; EC 2.7.7.6]
  Acry_1922: DNA-directed RNA polymerase subunit alpha [K03040; EC 2.7.7.6]
  Acry_0530: DNA-directed RNA polymerase subunit omega [K03060; EC 2.7.7.6]
